Glutathione metabolism - Vreelandella neptunia ATCC BAA-805
KEGG pathway hnp00480
Organism: Vreelandella neptunia ATCC BAA-805 (Prokaryotes > Bacteria > other Gammaproteobacteria > Vreelandella)
Genes are placed on KEGG's reference pathway by orthology. The organism may not use every step.
Class: Metabolism > Metabolism of other amino acids

Reactions
- 5-Oxoproline => L-Glutamate. ATP + 5-Oxoproline + 2 H2O <=> ADP + Orthophosphate + L-Glutamate (R00251, EC 3.5.2.9). Catalysed by 5-oxoprolinase (ATP-hydrolysing) subunit A: SR894_18955; 5-oxoprolinase (ATP-hydrolysing) subunit B: pxpB (SR894_18960); 5-oxoprolinase (ATP-hydrolysing) subunit C: SR894_18965.
- Glutathione => Cys-Gly + L-Glutamate. Glutathione + H2O <=> Cys-Gly + L-Glutamate (R00494, EC 3.4.19.13). Catalysed by gamma-glutamyltranspeptidase / glutathione hydrolase: SR894_04475, ggt (SR894_09370), SR894_19285.
- Glutathione + L-Amino acid => (5-L-Glutamyl)-L-amino acid + Cys-Gly. Glutathione + L-Amino acid <=> Cys-Gly + (5-L-Glutamyl)-L-amino acid (R01262, EC 2.3.2.2). Catalysed by gamma-glutamyltranspeptidase / glutathione hydrolase: SR894_04475, ggt, SR894_19285.
- R-S-Glutathione => R-S-Cysteinylglycine + L-Glutamate. R-S-Glutathione + H2O <=> R-S-Cysteinylglycine + L-Glutamate (R03916, EC 2.3.2.2). Catalysed by gamma-glutamyltranspeptidase / glutathione hydrolase: SR894_04475, ggt, SR894_19285.
- Glutathione <=> Cys-Gly + 5-Oxoproline (R11861, EC 4.3.2.7). Catalysed by glutathione-specific gamma-glutamylcyclotransferase: SR894_18475.

Modules complete in this genome
- Glutathione biosynthesis, glutamate => glutathione (M00118)
